CESA5
Organism: Arabidopsis thaliana
Protein name: Cellulose synthase A catalytic subunit 5 [UDP-forming]

Ligands in cell-cell communication lists:
1. AT3G19620: listed by PlantPhoneDB; from STRING
2. AT5G10560: listed by PlantPhoneDB; from STRING
3. BXL2 (Probable beta-D-xylosidase 2): listed by PlantPhoneDB; from STRING
4. MUM2: listed by PlantPhoneDB; from STRING
5. XTH9 (Xyloglucan endotransglucosylase/hydrolase protein 9): listed by PlantPhoneDB; from STRING